peptide and protein hormone signaling pathway
Sus scrofa, Rat Genome Database Pathway Ontology annotations

Identifier: PW:0000467
Parent terms: is a hormone signaling pathway
Child terms with annotated genes: insulin signaling pathway (64); insulin-like growth factor signaling pathway (38); angiotensin signaling pathway (39); leptin system pathway (11); melanocortin system pathway (24); apelin signaling pathway (2); natriuretic peptide signaling pathway (6); vasopressin signaling pathway (22); corticotropin-releasing hormone signaling pathway (12); oxytocin signaling pathway (4); endothelin signaling pathway (65); altered peptide and protein hormone signaling pathway (10); ghrelin system pathway (2); growth hormone signaling pathway (2); adiponectin signaling pathway (3); somatostatin signaling pathway (7); orexin/hypocretin signaling pathway (5); glucagon signaling pathway (5); erythropoietin signaling pathway (34); luteinizing hormone signaling pathway (11); follicle-stimulating hormone signaling pathway (12); parathyroid hormone family signaling pathway (8)
Evidence codes: ISO sequence orthology

Genes annotated directly (1):
- LHCGR (luteinizing hormone/choriogonadotropin receptor): ISO PMID:2502842

Further genes annotated to more specific terms (270):
ACE, ACE2, ADCY1, ADCY2, ADCY3, ADCY4, ADCY5, ADCY6, ADCY7, ADCY8, ADCY9, ADIPOQ, ADIPOR1, ADIPOR2, AGRP, AGT, AGTR1, AGTR2, AGTRAP, AKAP7, AKT1, AKT2, ANPEP, APLN, APLNR,
AQP2, ARAP1, ARRB1, ARRB2, ASIP, ATRN, ATRNL1, AVP, AVPR1A, AVPR1B, AVPR2, BAD, BCAR1, BCL2, BCL2L1, BTK, CAV1, CBL, CCL2, CDC42, CGA, CNKSR1, COL1A2, COL3A1, CORIN,
CPE, CREB1, CRH, CRHBP, CRHR1, CRHR2, CRK, CRKL, CYSLTR1, CYSLTR2, DOK1, DUSP1, ECE1, EDN1, EDN2, EDN3, EDNRA, EDNRB, EIF4EBP1, ENPEP, ENPP1, EPO, EPOR, ERBB3, ESR1,
EXOC1, EXOC2, EXOC3, EXOC4, EXOC5, EXOC6, EXOC7, EZR, F2RL2, FOS, FOXO3, FSHB, FSHR, GAB1, GCG, GCGR, GHR, GHRL, GHSR, GNA11, GNA12, GNA14, GNA15, GNAI1, GNAI2,
GNAI3, GNAL, GNAO1, GNAQ, GNAS, GNAZ, GNB1, GNG12, GRB10, GRB14, GRB2, GRK2, GRK3, GRK5, GRK6, HCRT, HCRTR1, HCRTR2, HRAS, IGF1, IGF1R, IGF2, IGFALS, IGFBP1, IGFBP2,
IGFBP3, IGFBP4, IGFBP5, IGFBP6, INPP5D, INS, INSR, IRS1, IRS2, IRS4, JAK2, JUN, LEP, LEPR, LHB, LNPEP, LYN, MAP2K1, MAP2K2, MAPK1, MAPK14, MAPK3, MAPK8, MAS1, MC1R,
MC2R, MC3R, MC4R, MC5R, MGRN1, MME, MMP1, MRAP, MRAP2, MTUS1, MYH9, MYO5B, NCK1, NCK2, NFATC3, NFKB1, NHERF1, NHERF2, NOS2, NPPA, NPPB, NPPC, NPR2, NPR3, OLR1,
OXT, OXTR, PAM, PARD6A, PCSK1, PCSK2, PDE4D, PDPK1, PIK3CA, PIK3CG, PIK3R1, PIK3R6, PLA2G4A, PLA2G6, PLCB1, PLCB2, PLCB3, PLCG1, PLCG2, POMC, PPP1CA, PRKACB, PRKCA, PRKCB, PRKCD,
PRKCE, PRKCG, PRKCH, PRKCI, PRKCQ, PRKCZ, PRKD1, PTH, PTH1R, PTK2B, PTPN1, PTPN11, PTPN6, PTPRA, PTPRF, PTPRJ, PXN, RAB11A, RAB11FIP2, RAC1, RACK1, RAF1, RAP1A, RAPGEF1, RASA1,
RGS2, RHOA, RHOQ, RNPEP, RPS6KB1, SDC1, SDC3, SGK1, SH2B1, SH2B2, SH2B3, SHC1, SIPA1, SLC2A4, SLC9A1, SLC9A3, SLC9A6, SNAP23, SOCS1, SOCS3, SOCS6, SOCS7, SORBS1, SOS1, SOS2,
SRC, SST, SSTR1, STAT1, STAT3, STAT5A, STAT5B, TEC, TIMP3, TRIP10, TRPC6, TYK2, UCN, UCN2, UCN3, VAMP2, VAV2, YWHAE, YWHAZ, ZBTB16
